Organism: Rattus norvegicus (translated from human by orthology)

Regulation collected from pathway and interaction resources:
- A0A0G2JSI8 regulates transcription of [this gene product] [HTRIdb; PMID 20610535]
- Foxp3 regulates transcription of [this gene product] [HTRIdb; PMID 20554955]

Target: Smco1
Identifier: F1LVE5